L-tryptophan biosynthesis in Arthrobacter pigmenti

Class: Amino-acid biosynthesis. Proteins placed by automatic annotation (unreviewed entries).

Sub-pathway: L-tryptophan from chorismate
Step 1 of 5: anthranilate synthase (EC 4.1.3.27). Genes: trpE (BJ994_001341, A0A846RRB7)
  chorismate + L-glutamine = anthranilate + pyruvate + L-glutamate + H(+) [RHEA:21732]
Step 2 of 5: anthranilate phosphoribosyltransferase (EC 2.4.2.18). Genes: trpD (BJ994_001468, A0A846RP66)
  N-(5-phospho-beta-D-ribosyl)anthranilate + diphosphate = 5-phospho-alpha-D-ribose 1-diphosphate + anthranilate [RHEA:11768]
Step 4 of 5: indole-3-glycerol-phosphate synthase (EC 4.1.1.48). Genes: trpC (BJ994_001344, A0A846RGC3)
  1-(2-carboxyphenylamino)-1-deoxy-D-ribulose 5-phosphate + H(+) = (1S,2R)-1-C-(indol-3-yl)glycerol 3-phosphate + CO2 + H2O [RHEA:23476]
Step 5 of 5: tryptophan synthase (EC 4.2.1.20). Genes: trpA (BJ994_001346, A0A846RKR5), trpB (BJ994_001345, A0A846RMD2)
  (1S,2R)-1-C-(indol-3-yl)glycerol 3-phosphate + L-serine = D-glyceraldehyde 3-phosphate + L-tryptophan + H2O [RHEA:10532]
